1-deoxy-D-xylulose 5-phosphate biosynthesis in Corynebacterium anserum

Class: Metabolic intermediate biosynthesis. Proteins placed by automatic annotation (unreviewed entries).

Sub-pathway: 1-deoxy-D-xylulose 5-phosphate from D-glyceraldehyde 3-phosphate and pyruvate
Step 1 of 1: 1-deoxy-D-xylulose-5-phosphate synthase (EC 2.2.1.7). Genes: dxs (GP473_04975, A0A7G7YR32)
  D-glyceraldehyde 3-phosphate + pyruvate + H(+) = 1-deoxy-D-xylulose 5-phosphate + CO2 [RHEA:12605]
